Disease: CD3epsilon deficiency
Species: Mus musculus
Database: Rat Genome Database disease ontology annotations
Description: A severe combined immunodeficiency that has material basis in autosomal recessive mutations in the gene coding for T-cell surface glycoprotein CD3epsilon chain precursors. Patients with CD3epsilon deficiency have a severe defect in the expression of the T-cell receptor CD3-complex.
Identifier: DOID:0060017
Parent terms: is a autosomal recessive disease; is a severe combined immunodeficiency
Evidence codes: ISO sequence orthology

Genes annotated directly (1):
- Cd3e (CD3 antigen, epsilon polypeptide): ISO from ClinVar PMID:25741868
